A KEGG organism pathway
Organism: Comamonas piscis (Prokaryotes > Bacteria > Betaproteobacteria > Comamonas)
Projected from a reference pathway through KEGG orthologs, so not all of it need apply to this organism.
Only part of this genome's gene assignments is listed here.

Reactions:
- 3-[(3aS,4S,5R,7aS)-5-Hydroxy-7a-methyl-1-oxooctahydro-1H-inden-4-yl]-3-oxopropanoyl-CoA => Acetyl-CoA + (3aS,4S,5R,7aS)-5-Hydroxy-7a-methyl-1-oxooctahydro-1H-indene-4-carboxyl-CoA. 3-[(3aS,4S,5R,7aS)-5-Hydroxy-7a-methyl-1-oxooctahydro-1H-inden-4-yl]-3-oxopropanoyl-CoA + CoA <=> (3aS,4S,5R,7aS)-5-Hydroxy-7a-methyl-1-oxooctahydro-1H-indene-4-carboxyl-CoA + Acetyl-CoA (R13479, EC 2.3.1.16). Catalysed by acetyl-CoA acyltransferase: HS961_10920.
- 9-Carboxy-6-methyl-3,7-dioxononanoyl-CoA => Acetyl-CoA + 7-Carboxy-4-methyl-5-oxoheptanoyl-CoA. 9-Carboxy-6-methyl-3,7-dioxononanoyl-CoA + CoA <=> 7-Carboxy-4-methyl-5-oxoheptanoyl-CoA + Acetyl-CoA (R13483, EC 2.3.1.16). Catalysed by acetyl-CoA acyltransferase: HS961_10920.
- (25R)-3-Oxocholest-4-en-26-oyl-CoA <=> (25S)-3-Oxocholest-4-en-26-oyl-CoA (R13462, EC 5.1.99.4). Catalysed by alpha-methylacyl-CoA racemase: HS961_23200.
- 3,24-Dioxocholest-4-en-26-oyl-CoA => Propanoyl-CoA + 3-Oxochol-4-en-24-oyl-CoA. 3,24-Dioxocholest-4-en-26-oyl-CoA + CoA <=> 3-Oxochol-4-en-24-oyl-CoA + Propanoyl-CoA (R13467, EC 2.3.1.16). Catalysed by acetyl-CoA acyltransferase: HS961_10920.
- 3,22-Dioxochol-4-en-24-oyl-CoA => Acetyl-CoA + 3-Oxopregnene-20-carboxyl-CoA. 3,22-Dioxochol-4-en-24-oyl-CoA + CoA <=> 3-Oxopregnene-20-carboxyl-CoA + Acetyl-CoA (R13471, EC 2.3.1.16). Catalysed by acetyl-CoA acyltransferase: HS961_10920.

Name of this pathway: Steroid degradation - Comamonas piscis
KEGG pathway cpis00984
Class: Metabolism > Xenobiotics biodegradation and metabolism
